Pathway: Carotenoid biosynthesis - Bradyrhizobium guangzhouense
KEGG pathway bgz00906
Organism: Bradyrhizobium guangzhouense (Prokaryotes > Bacteria > Alphaproteobacteria > Bradyrhizobium)
Derived from the reference map by orthology, which does not show that the pathway is active here.
Only part of this genome's gene assignments is listed here.
Class: Metabolism > Metabolism of terpenoids and polyketides

## Lycopene biosynthesis, geranylgeranyl-PP => lycopene (module M00097, complete in this genome)
1) Geranylgeranyl diphosphate => Prephytoene diphosphate. 2 Geranylgeranyl diphosphate <=> Diphosphate + Prephytoene diphosphate (R02065, EC 2.5.1.32). Catalysed by 15-cis-phytoene synthase: XH91_02615, XH91_17205.
2) Prephytoene diphosphate => 15-cis-Phytoene. Prephytoene diphosphate <=> Diphosphate + 15-cis-Phytoene (R04218, EC 2.5.1.32). Catalysed by 15-cis-phytoene synthase: XH91_02615, XH91_17205.
3) 15-cis-Phytoene => 15,9'-dicis-Phytofluene. Reaction R09653.
4) 15,9'-dicis-Phytofluene => 9,15,9'-tricis-zeta-Carotene. Reaction R09654.
5) 9,15,9'-tricis-zeta-Carotene => 9,9'-dicis-zeta-Carotene. Reaction R09655.
6) 9,9'-dicis-zeta-Carotene => 7,9,9'-tricis-Neurosporene. Reaction R09656.
7) 7,9,9'-tricis-Neurosporene => 7,9,7',9'-tetracis-Lycopene. Reaction R09658.
8) 7,9,7',9'-tetracis-Lycopene => Lycopene. Reaction R07512.
9) From the product of step 2: 15-cis-Phytoene => all-trans-Phytofluene. 15-cis-Phytoene + Acceptor <=> all-trans-Phytofluene + Reduced acceptor (R09692, EC 1.3.99.28, 1.3.99.29, 1.3.99.31). Catalysed by phytoene desaturase: XH91_02610.
10) all-trans-Phytofluene => all-trans-zeta-Carotene. all-trans-Phytofluene + Acceptor <=> all-trans-zeta-Carotene + Reduced acceptor (R04787, EC 1.3.99.28, 1.3.99.29, 1.3.99.31). Catalysed by phytoene desaturase: XH91_02610.
11) all-trans-zeta-Carotene => all-trans-Neurosporene. all-trans-zeta-Carotene + Reduced acceptor + Oxygen <=> all-trans-Neurosporene + 2 H2O + Acceptor (R04798, EC 1.3.99.26, 1.3.99.28, 1.3.99.31). Catalysed by phytoene desaturase: XH91_02610.
12) all-trans-Neurosporene => Lycopene. all-trans-Neurosporene + Reduced acceptor + Oxygen <=> Lycopene + Acceptor + 2 H2O (R04800, EC 1.3.99.26, 1.3.99.31). Catalysed by phytoene desaturase: XH91_02610.

## Spirilloxanthin biosynthesis, bacteria, lycopene => spirilloxanthin (module M01039, partly present)
1) Lycopene => 1-Hydroxy-1,2-dihydrolycopene. Reaction R07519.
2) 1-Hydroxy-1,2-dihydrolycopene => 3,4-Dehydrorhodopin. 1-Hydroxy-1,2-dihydrolycopene + Acceptor <=> 3,4-Dehydrorhodopin + Reduced acceptor (R07520, EC 1.3.99.27). Catalysed by 1-hydroxycarotenoid 3,4-desaturase: XH91_02625.
3) 3,4-Dehydrorhodopin => Anhydrorhodovibrin. 3,4-Dehydrorhodopin + S-Adenosyl-L-methionine <=> Anhydrorhodovibrin + S-Adenosyl-L-homocysteine (R07521, EC 2.1.1.210). Catalysed by demethylspheroidene O-methyltransferase: XH91_02635.
4) Anhydrorhodovibrin => Rhodovibrin. Reaction R07522.
5) Rhodovibrin <=> Hydroxyspirilloxanthin (R07523, EC 1.3.99.27). Catalysed by 1-hydroxycarotenoid 3,4-desaturase: XH91_02625.
6) Hydroxyspirilloxanthin => Spirilloxanthin. Hydroxyspirilloxanthin + S-Adenosyl-L-methionine <=> Spirilloxanthin + S-Adenosyl-L-homocysteine (R07524, EC 2.1.1.210). Catalysed by demethylspheroidene O-methyltransferase: XH91_02635.

## Further reactions
* 1'-Hydroxy-1',2'-dihydro-beta,psi-caroten-4'-one => Thiothece-474. 1'-Hydroxy-1',2'-dihydro-beta,psi-caroten-4'-one + S-Adenosyl-L-methionine <=> Thiothece-474 + S-Adenosyl-L-homocysteine (R12753, EC 2.1.1.210). Catalysed by demethylspheroidene O-methyltransferase: XH91_02635.
* Prephytoene diphosphate => 15-cis-Phytoene. Prephytoene diphosphate <=> all-trans-Phytoene + Diphosphate (R07270, EC 2.5.1.32). Catalysed by 15-cis-phytoene synthase: XH91_02615, XH91_17205.
* Chloroxanthin => 3,4-Dihydrospheroidene. Chloroxanthin + S-Adenosyl-L-methionine <=> 3,4-Dihydrospheroidene + S-Adenosyl-L-homocysteine (R07533, EC 2.1.1.210). Catalysed by demethylspheroidene O-methyltransferase: XH91_02635.
* Chloroxanthin <=> Demethylspheroidene (R07534, EC 1.3.99.27). Catalysed by 1-hydroxycarotenoid 3,4-desaturase: XH91_02625.
* Demethylspheroidene => Spheroidene. Demethylspheroidene + S-Adenosyl-L-methionine <=> Spheroidene + S-Adenosyl-L-homocysteine (R07535, EC 2.1.1.210). Catalysed by demethylspheroidene O-methyltransferase: XH91_02635.
* 1-Hydroxy-1,2-dihydrolycopene => 3,4-Dihydroanhydrorhodovibrin. 1-Hydroxy-1,2-dihydrolycopene + S-Adenosyl-L-methionine <=> 3,4-Dihydroanhydrorhodovibrin + S-Adenosyl-L-homocysteine (R07527, EC 2.1.1.210). Catalysed by demethylspheroidene O-methyltransferase: XH91_02635.
* 3',4'-Dihydrorhodovibrin => 3,4,3',4'-Tetrahydrospirilloxanthin. 3',4'-Dihydrorhodovibrin + S-Adenosyl-L-methionine <=> 3,4,3',4'-Tetrahydrospirilloxanthin + S-Adenosyl-L-homocysteine (R07529, EC 2.1.1.210). Catalysed by demethylspheroidene O-methyltransferase: XH91_02635.
* 1'-Hydroxy-gamma-carotene <=> 1'-Hydroxytorulene (R07517, EC 1.14.99.-). Catalysed by 1-hydroxycarotenoid 3,4-desaturase: XH91_02625.

## Modules complete in this genome
* Lycopene biosynthesis, geranylgeranyl-PP => lycopene (M00097)
